Chlorophyll biosynthesis in Roseicyclus persicicus

Class: Porphyrin-containing compound metabolism. Proteins placed by automatic annotation (unreviewed entries).

Member: magnesium-protoporphyrin IX monomethyl ester (oxidative) cyclase (EC 1.14.13.81). Genes: acsF (HCU73_10650, A0A7X6GZ36)
  Mg-protoporphyrin IX 13-monomethyl ester + 3 NADPH + 3 O2 + 2 H(+) = 3,8-divinyl protochlorophyllide a + 3 NADP(+) + 5 H2O [RHEA:33235]
